L-lysine degradation via saccharopine pathway in Marinomonas hwangdonensis

Class: Amino-acid degradation. Proteins placed by automatic annotation (unreviewed entries).

Sub-pathway: glutaryl-CoA from L-lysine
Step 6 of 6: dihydrolipoyllysine-residue succinyltransferase (EC 2.3.1.61). Genes: odhB (EBI00_08720, A0A3M8Q775)
  N(6)-[(R)-dihydrolipoyl]-L-lysyl-[protein] + succinyl-CoA = N(6)-[(R)-S(8)-succinyldihydrolipoyl]-L-lysyl-[protein] + CoA [RHEA:15213]
